Organism: Cyanidioschyzon merolae
Source: MapMan bin assignment (Mercator4 X4, Ensembl Plants 39)

Genes assigned to this bin (1):
- CYME_CME073C (ATP-dependent RNA helicase p47)

MapMan bin: RNA processing > RNA splicing > spliceosome assembly/disassembly > RNA helicase activities > Sub2 RNA helicase
Identifier: 16.4.7.1.1
Parent bin: RNA processing > RNA splicing > spliceosome assembly/disassembly > RNA helicase activities
